A KEGG organism pathway
Organism: Natrarchaeobaculum aegyptiacum (Prokaryotes > Archaea > Methanobacteriota > Natrarchaeobaculum)
Projected from a reference pathway through KEGG orthologs, so not all of it need apply to this organism.

[Reactions]
L-Tyrosine <=> 3-(4-Hydroxyphenyl)pyruvate. L-Tyrosine + 2-Oxoglutarate <=> 3-(4-Hydroxyphenyl)pyruvate + L-Glutamate (R00734, EC 2.6.1.1, 2.6.1.9). Catalysed by aspartate aminotransferase: B1756_15130, B1756_01670, B1756_16380; histidinol-phosphate aminotransferase: B1756_14770.
Prephenate => 3-(4-Hydroxyphenyl)pyruvate. Prephenate + NAD+ <=> 3-(4-Hydroxyphenyl)pyruvate + CO2 + NADH + H+ (R01728, EC 1.3.1.12). Catalysed by prephenate dehydrogenase: B1756_16545.

Name of this pathway: Novobiocin biosynthesis - Natrarchaeobaculum aegyptiacum
KEGG pathway naj00401
Class: Metabolism > Biosynthesis of other secondary metabolites
